Pathway: Intestinal immune network for IgA production - Athene cunicularia (burrowing owl)
KEGG pathway acun04672
Organism: Athene cunicularia (burrowing owl) (Eukaryotes > Animals > Birds > Strigiformes)
Genes are placed on KEGG's reference pathway by orthology. The organism may not use every step.
Only part of this genome's gene assignments is listed here.
Class: Organismal Systems > Immune system

Interactions and regulation (reference wiring, genes placed by orthology)
* Key: -> activation, -| inhibition, => induced expression, =| repressed expression, --- binding, -+- dissociation, ..> indirect effect, -/- lost interaction, ... state change.
* CD80/CD86 -> CD28 (binding/association)
* TNFSF13B -> TNFRSF13B; TNFRSF17; TNFRSF13C (binding/association)
* CXCL12 --- CXCR4
* 113485949 [IGH] --- PIGR
* ICOSLG -> 113482555 [ICOS] (binding/association)

Genes
* CD40LG (113480245): CD40 ligand [K03161]
* CCR9 (113476725): C-C chemokine receptor type 9 [K04184]
* CXCR4 (113482188): C-X-C chemokine receptor type 4 [K04189]
* MAP3K14 (113489146): mitogen-activated protein kinase kinase kinase 14 [K04466; EC 2.7.11.25]
* TNFRSF13B (113485632): tumor necrosis factor receptor superfamily member 13B [K05150]
* TNFRSF13C (113491571): tumor necrosis factor receptor superfamily member 13C [K05151]
* TNFRSF17 (113485512): tumor necrosis factor receptor superfamily member 17 [K05153]
* IL6 (113476314): interleukin-6 [K05405]
* CD80 (113475985): CD80 antigen [K05412]
* CD86 (113479357): CD86 antigen [K05413]
* 113485358: interleukin-5-like [K05428]
* IL4 (113485357): interleukin-4 [K05430]
* IL15 (113490480): interleukin-15 isoform X1 [K05433]
* IL10 (113488871): interleukin-10 [K05443]
* TNFSF13B (113483853): tumor necrosis factor ligand superfamily member 13B [K05476]
* CD28 (113482542): CD28 antigen [K06470]
* ITGA4 (113482505): integrin alpha-4 [K06483]
* ICOSLG (113478873): inducible T-cell co-stimulator ligand [K06710]
* 113482555: inducible T-cell co-stimulator [K06713]
* 113485949: immunoglobulin delta heavy chain-like [K06856]
* CXCL12 (113481656): stromal cell-derived factor 1 [K10031]
* AICDA (113491213): activation-induced cytidine deaminase [K10989; EC 3.5.4.38]
* PIGR (113488857): polymeric immunoglobulin receptor [K13073]
